A KEGG organism pathway
Organism: Christiangramia sp. OXR-203 (Prokaryotes > Bacteria > Bacteroidota > Christiangramia)
Projected from a reference pathway through KEGG orthologs, so not all of it need apply to this organism.
Only part of this genome's gene assignments is listed here.

Reactions
* 2-Oxoadipate => Glutaryl-CoA. 2-Oxoadipate + CoA + NAD+ <=> Glutaryl-CoA + CO2 + NADH + H+ (R01933, EC 1.2.1.-). Catalysed by dihydrolipoyl dehydrogenase: lpdA (T8I65_05110), lpdA (T8I65_06855).

The pathway described above: Tryptophan metabolism - Christiangramia sp. OXR-203
KEGG pathway chrn00380
Class: Metabolism > Amino acid metabolism
